MapMan bin: Protein modification > phosphorylation > TKL protein kinase superfamily > LRR-X protein kinase families > protein kinase (LRR-Xb)
Species: Medicago truncatula
Database: MapMan bin assignment (PLAZA 5.0)
Identifier: 18.4.1.10.2
Parent bin: Protein modification > phosphorylation > TKL protein kinase superfamily > LRR-X protein kinase families

Genes assigned to this bin (8):
Medtr1g100787, Medtr3g009400, Medtr8g023720, Medtr2g078810, Medtr3g437630, Medtr1g098360, Medtr3g095100, Medtr4g109170
